# Ribosome - Alkalihalobacillus sp. LMS39
KEGG pathway alkl03010
Organism: Alkalihalobacillus sp. LMS39 (Prokaryotes > Bacteria > Bacilli > Alkalihalobacillus)
Projected from a reference pathway through KEGG orthologs, so not all of it need apply to this organism.
Class: Genetic Information Processing > Translation

Genes
rpsA (MM271_13990): 30S ribosomal protein S1 [K02945]
rpsB (MM271_16510): 30S ribosomal protein S2 [K02967]
rpsC (MM271_00735): 30S ribosomal protein S3 [K02982]
rpsD (MM271_20075): 30S ribosomal protein S4 [K02986]
rpsE (MM271_00790): 30S ribosomal protein S5 [K02988]
rpsF (MM271_23660): 30S ribosomal protein S6 [K02990]
rpsG (MM271_00685): 30S ribosomal protein S7 [K02992]
rpsH (MM271_00775): 30S ribosomal protein S8 [K02994]
rpsI (MM271_00880): 30S ribosomal protein S9 [K02996]
rpsJ (MM271_00700): 30S ribosomal protein S10 [K02946]
rpsK (MM271_00840): 30S ribosomal protein S11 [K02948]
rpsL (MM271_00680): 30S ribosomal protein S12 [K02950]
rpsM (MM271_00835): 30S ribosomal protein S13 [K02952]
rpsN (MM271_00770): 30S ribosomal protein S14 [K02954]
rpsN (MM271_11530): 30S ribosomal protein S14 [K02954]
rpsO (MM271_16415): 30S ribosomal protein S15 [K02956]
rpsP (MM271_16790): 30S ribosomal protein S16 [K02959]
rpsQ (MM271_00750): 30S ribosomal protein S17 [K02961]
rpsR (MM271_23650): 30S ribosomal protein S18 [K02963]
rpsS (MM271_00725): 30S ribosomal protein S19 [K02965]
rpsT (MM271_08520): 30S ribosomal protein S20 [K02968]
rpsU (MM271_08690): 30S ribosomal protein S21 [K02970]
rplA (MM271_00645): 50S ribosomal protein L1 [K02863]
rplB (MM271_00720): 50S ribosomal protein L2 [K02886]
rplC (MM271_00705): 50S ribosomal protein L3 [K02906]
rplD (MM271_00710): 50S ribosomal protein L4 [K02926]
rplE (MM271_00765): 50S ribosomal protein L5 [K02931]
rplF (MM271_00780): 50S ribosomal protein L6 [K02933]
rplL (MM271_00655): 50S ribosomal protein L7/L12 [K02935]
rplI (MM271_23635): 50S ribosomal protein L9 [K02939]
rplJ (MM271_00650): 50S ribosomal protein L10 [K02864]
rplK (MM271_00640): 50S ribosomal protein L11 [K02867]
rplM (MM271_00875): 50S ribosomal protein L13 [K02871]
rplN (MM271_00755): 50S ribosomal protein L14 [K02874]
rplO (MM271_00800): 50S ribosomal protein L15 [K02876]
rplP (MM271_00740): 50S ribosomal protein L16 [K02878]
rplQ (MM271_00850): 50S ribosomal protein L17 [K02879]
rplR (MM271_00785): 50S ribosomal protein L18 [K02881]
rplS (MM271_16765): 50S ribosomal protein L19 [K02884]
rplT (MM271_19725): 50S ribosomal protein L20 [K02887]
rplU (MM271_19110): 50S ribosomal protein L21 [K02888]
rplV (MM271_00730): 50S ribosomal protein L22 [K02890]
rplW (MM271_00715): 50S ribosomal protein L23 [K02892]
rplX (MM271_00760): 50S ribosomal protein L24 [K02895]
MM271_00295: 50S ribosomal protein L25/general stress protein Ctc [K02897]
rpmA (MM271_19100): 50S ribosomal protein L27 [K02899]
rpmB (MM271_16875): 50S ribosomal protein L28 [K02902]
rpmC (MM271_00745): 50S ribosomal protein L29 [K02904]
rpmD (MM271_00795): 50S ribosomal protein L30 [K02907]
MM271_22805: type B 50S ribosomal protein L31 [K02909]
rpmF (MM271_17200): 50S ribosomal protein L32 [K02911]
rpmG (MM271_00625): 50S ribosomal protein L33 [K02913]
rpmG (MM271_09010): 50S ribosomal protein L33 [K02913]
rpmH (MM271_23745): 50S ribosomal protein L34 [K02914]
rpmI (MM271_19730): 50S ribosomal protein L35 [K02916]
rpmJ (MM271_00830): 50S ribosomal protein L36 [K02919]
MM271_00675: 50S ribosomal protein L7ae-like protein [K07590]
MM271_00045: 16S ribosomal RNA [K01977]
MM271_00160: 16S ribosomal RNA [K01977]
MM271_00460: 16S ribosomal RNA [K01977]
MM271_00530: 16S ribosomal RNA [K01977]
MM271_00935: 16S ribosomal RNA [K01977]
MM271_01460: 16S ribosomal RNA [K01977]
MM271_01990: 16S ribosomal RNA [K01977]
MM271_02955: 16S ribosomal RNA [K01977]
MM271_05325: 16S ribosomal RNA [K01977]
MM271_18275: 16S ribosomal RNA [K01977]
MM271_00050: 23S ribosomal RNA [K01980]
MM271_00165: 23S ribosomal RNA [K01980]
MM271_00475: 23S ribosomal RNA [K01980]
MM271_00535: 23S ribosomal RNA [K01980]
MM271_00940: 23S ribosomal RNA [K01980]
MM271_01465: 23S ribosomal RNA [K01980]
MM271_02005: 23S ribosomal RNA [K01980]
MM271_02960: 23S ribosomal RNA [K01980]
MM271_05330: 23S ribosomal RNA [K01980]
MM271_18270: 23S ribosomal RNA [K01980]
rrf (MM271_00055): 5S ribosomal RNA [K01985]
rrf (MM271_00170): 5S ribosomal RNA [K01985]
rrf (MM271_00480): 5S ribosomal RNA [K01985]
rrf (MM271_00540): 5S ribosomal RNA [K01985]
rrf (MM271_00945): 5S ribosomal RNA [K01985]
rrf (MM271_01470): 5S ribosomal RNA [K01985]
rrf (MM271_02010): 5S ribosomal RNA [K01985]
rrf (MM271_02965): 5S ribosomal RNA [K01985]
rrf (MM271_05335): 5S ribosomal RNA [K01985]
rrf (MM271_18265): 5S ribosomal RNA [K01985]
